Psychrobacter_glaciei_A27_bc71_testmultiplegenomes (TheMEMOLab/SalmonMicrobialGenomeAtlas_SMGA): Reactions with no subsystem (part 1 of 3)
Organism: Psychrobacter glaciei
293 reactions and 242 genes.

1. Ferrocytochrome c oxygen oxidoreductase (R_rxn00058), EC 1.7.2.1, 1.9.3.1
   4 H+ + O2 + 4 Ferrocytochrome c-553 => 2 H2O + 4 Ferricytochrome c-553  (cytosol)
   Genes: Psychrobacter_glaciei_A27_bc71__testmultiplegenomes.RAST.CDS.484

2. NADH hydrogen peroxide oxidoreductase (R_rxn00066), EC 1.11.1.1
   H+ + Hydrogen peroxide + NADH => 2 H2O + NAD+  (cytosol)
   Genes: Psychrobacter_glaciei_A27_bc71__testmultiplegenomes.RAST.CDS.2707 or Psychrobacter_glaciei_A27_bc71__testmultiplegenomes.RAST.CDS.2704

3. polyphosphate kinase (R_rxn00104), EC 2.7.4.1
   ATP + H+ + Diphosphate <=> ADP + Inorganic triphosphate  (cytosol)
   Genes: Psychrobacter_glaciei_A27_bc71__testmultiplegenomes.RAST.CDS.2475

4. adenylate kinase Inorganic triphosphate (R_rxn10052)
   AMP + Inorganic triphosphate <=> ADP + Diphosphate  (cytosol)
   Genes: Psychrobacter_glaciei_A27_bc71__testmultiplegenomes.RAST.CDS.1099

5. R_rxn42230, EC 2.5.1.17
   2 ATP + Reduced-Flavoproteins + 2 Cbi(II) <=> 3 H+ + 2 Inorganic triphosphate + 2 Adenosyl cobinamide + Oxidized-Flavoproteins  (cytosol)
   Genes: Psychrobacter_glaciei_A27_bc71__testmultiplegenomes.RAST.CDS.1417 or Psychrobacter_glaciei_A27_bc71__testmultiplegenomes.RAST.CDS.1284

6. Acetamide amidohydrolase (R_rxn00231), EC 3.5.1.4
   H2O + Acetamide => Ammonium + Acetate  (cytosol)
   Genes: Psychrobacter_glaciei_A27_bc71__testmultiplegenomes.RAST.CDS.1392

7. D glucose 6 phosphate aldose ketose isomerase (R_rxn00558), EC 5.3.1.9
   D-Glucose 6-phosphate <=> D-Fructose 6-phosphate  (cytosol)
   Genes: Psychrobacter_glaciei_A27_bc71__testmultiplegenomes.RAST.CDS.325

8. Cystathionine L homocysteine lyase deaminating (R_rxn00950), EC 4.4.1.8
   H2O + L-Cystathionine => Ammonium + Pyruvate + L-Homocysteine  (cytosol)
   Genes: Psychrobacter_glaciei_A27_bc71__testmultiplegenomes.RAST.CDS.174 or Psychrobacter_glaciei_A27_bc71__testmultiplegenomes.RAST.CDS.173

9. Dihydrolipoamide NAD plus oxidoreductase (R_rxn01241), EC 1.8.1.4
   NAD+ + Dihydrolipoamide <=> H+ + NADH + Lipoamide  (cytosol)
   Genes: Psychrobacter_glaciei_A27_bc71__testmultiplegenomes.RAST.CDS.309 or (Psychrobacter_glaciei_A27_bc71__testmultiplegenomes.RAST.CDS.1250 or Psychrobacter_glaciei_A27_bc71__testmultiplegenomes.RAST.CDS.1251)

10. 3 Hydroxy 2 methylpropanoate NAD plus oxidoreductase (R_rxn01480), EC 1.1.1.31
   NAD+ + 3-Hydroxy-2-methylpropanoate <=> H+ + NADH + 2-Methyl-3-oxopropanoate  (cytosol)
   Genes: (Psychrobacter_glaciei_A27_bc71__testmultiplegenomes.RAST.CDS.2860 or Psychrobacter_glaciei_A27_bc71__testmultiplegenomes.RAST.CDS.1680 or Psychrobacter_glaciei_A27_bc71__testmultiplegenomes.RAST.CDS.1402 or Psychrobacter_glaciei_A27_bc71__testmultiplegenomes.RAST.CDS.2152) or Psychrobacter_glaciei_A27_bc71__testmultiplegenomes.RAST.CDS.1452

11. 2 Methyl 3 oxopropanoate NAD plus oxidoreductase CoA propanoylating (R_rxn00671), EC 1.2.1.27
   NAD+ + CoA + 2-Methyl-3-oxopropanoate <=> CO2 + NADH + Propanoyl-CoA  (cytosol)
   Genes: Psychrobacter_glaciei_A27_bc71__testmultiplegenomes.RAST.CDS.1448

12. Branched chain acyl CoA dehydrogenase (R_rxn02270), EC 1.3.99.12
   FADH2 + Trans-2-Methylbut-2-enoyl-CoA => H+ + FAD + 2-Methylbutanoyl-CoA  (cytosol)
   Genes: Psychrobacter_glaciei_A27_bc71__testmultiplegenomes.RAST.CDS.1449

13. O Succinylbenzoyl CoA 1 4 dihydroxy 2 naphthoate lyase (R_rxn02898), EC 4.1.3.36
   O-Succinylbenzoyl-CoA => CoA + 1,4-Dihydroxy-2-naphthoate  (cytosol)
   Genes: unknown gene

14. S 2 Aceto 2 hydroxybutanoate pyruvate lyase carboxylating (R_rxn03194), EC 2.2.1.6
   Hydroxy ethyl Thiamin diphosphate + 2-Oxobutanoate <=> Thiamine diphosphate + (S)-2-Aceto-2-hydroxybutanoate  (cytosol)
   Genes: Psychrobacter_glaciei_A27_bc71__testmultiplegenomes.RAST.CDS.892 and Psychrobacter_glaciei_A27_bc71__testmultiplegenomes.RAST.CDS.893

15. GramNegativeBiomass auto biomass (bio1)
   40.1102 ATP + 35.5403 H2O + 0.00280616 Thiamine diphosphate + 0.00280616 Riboflavin + 0.00280616 Fe2+ + 0.00280616 Iron (Fe3+) + 0.00280616 NAD+ + 0.00280616 NADP+ + 0.219088 L-Glutamate + 0.219088 L-Glutamine + 0.00280616 Reduced glutathione + 0.00280616 CoA + 0.0908319 UTP + 0.00280616 FMN + 0.00280616 FAD + 0.00280616 Pyridoxal 5'-phosphate + 0.127801 L-Methionine + 0.00280616 S-Adenosyl-L-methionine + 0.179456 L-Serine + 0.427934 L-Alanine + 0.00280616 Protoheme + 0.135407 GTP + 0.200831 L-Aspartate + 0.50987 Glycine + 0.00280616 UDP-N-acetyl-D-glucosamine + 0.285438 L-Lysine + 0.200831 L-Asparagine + 0.0841036 CTP + 0.00280616 Sulfate + 0.246697 L-Arginine + 0.00280616 Putrescine + 0.184355 L-Proline + 0.0472019 L-Tryptophan + 0.154519 L-Phenylalanine + 0.120677 L-Tyrosine + 0.0761465 L-Cysteine + 0.00280616 5,6,7,8-Tetrahydrofolate + 0.00280616 10-Formyltetrahydrofolate + 0.00280616 5-Methyltetrahydrofolate + 0.211073 L-Threonine + 0.00280616 Biotin + 0.375389 L-Leucine + 0.0181366 DATP + 0.0792636 L-Histidine + 0.352233 L-Valine + 0.00280616 Adenosylcobalamin + 0.0139069 DGTP + 0.0181366 DTTP + 0.241799 L-Isoleucine + 0.0139069 DCTP + 0.00280616 Siroheme + 0.0250106 Undecaprenyl diphosphate + 0.00280616 Zinc + 0.00280616 Spermidine + 0.00280616 Potassium + 0.00280616 ACP + 0.00280616 Calcium + 0.00280616 Copper + 0.00280616 Magnesium + 0.00280616 Manganese + 0.00280616 Chloride + 0.00280616 Co2+ + 0.00280616 Menaquinone 8 + 0.00280616 Ubiquinone-8 + 0.00280616 2-Demethylmenaquinone 8 + 0.0250106 Core oligosaccharide lipid A + 0.0311453 Phosphatidylglycerol (dioctadecanoyl, n-C18:0) + 0.0311453 Phosphatidylethanolamine (dioctadecanoyl, n-C18:0) + 0.0250106 PGP + 0.0311453 Cardiolipin (tetraoctadecanoyl, n-C18:0) + proteinsynth + dnarep + rnatrans => 40 H+ + 40 ADP + 39.9972 Phosphate + Biomass: total + 0.484605 Diphosphate + 0.00280616 5,6-Dimethylbenzimidazole + 0.00280616 Cobinamide + 0.00280616 Apoprotein + 0.0250106 PGPm1  (cytosol)

16. Peptidoglycan subunit synthesis (R_rxn10199)
   Undecaprenyl-diphospho-N-acetylmuramoyl-(N-acetylglucosamine)-L-ala-D-glu-meso-2,6-diaminopimeloyl-D-ala-D-ala + PGPm1 <=> Undecaprenyl diphosphate + PGP  (cytosol)
   Genes: Psychrobacter_glaciei_A27_bc71__testmultiplegenomes.RAST.CDS.2807 or Psychrobacter_glaciei_A27_bc71__testmultiplegenomes.RAST.CDS.1181

17. ATP L selenomethione S adenosyltransferase (R_rxn03264), EC 2.5.1.6
   ATP + H2O + Selenomethionine => H+ + Phosphate + Diphosphate + Se-Adenosylselenomethionine  (cytosol)
   Genes: Psychrobacter_glaciei_A27_bc71__testmultiplegenomes.RAST.CDS.2190 or Psychrobacter_glaciei_A27_bc71__testmultiplegenomes.RAST.CDS.2189

18. Undecaprenyl diphospho N acetylmuramoyl N acetylglucosamine (R_rxn03406), EC 6.3.1.2
   ATP + Ammonium + Undecaprenyl-diphospho-N-acetylmuramoyl-(N-acetylglucosamine)-L-alanyl-D-glutamyl-L-lysyl-D-alanyl-D-alanine => H+ + ADP + Phosphate + Undecaprenyl-diphospho-N-acetylmuramoyl-(N-acetylglucosamine)-L-alanyl-D-glutaminyl-L-lysyl-D-alanyl-D-alanine  (cytosol)
   Genes: Psychrobacter_glaciei_A27_bc71__testmultiplegenomes.RAST.CDS.1896 or Psychrobacter_glaciei_A27_bc71__testmultiplegenomes.RAST.CDS.1895

19. Undecaprenyl diphospho N acetylmuramoyl N acetylglucosamine (R_rxn03409), EC 6.3.1.2
   ATP + Ammonium + Undecaprenyl-diphospho-N-acetylmuramoyl-(N-acetylglucosamine)-L-ala-D-glu-meso-2,6-diaminopimeloyl-D-ala-D-ala => H+ + ADP + Phosphate + Undecaprenyl-diphospho-N-acetylmuramoyl-(N-acetylglucosamine)-L-alanyl-D-glutaminyl-meso-2,6-diaminopimeloyl-D-alanyl-D-alanine  (cytosol)
   Genes: Psychrobacter_glaciei_A27_bc71__testmultiplegenomes.RAST.CDS.1895 or Psychrobacter_glaciei_A27_bc71__testmultiplegenomes.RAST.CDS.1896

20. nitric oxide NADPH2 oxygen oxidoreductase (R_rxn03990), EC 1.14.12.17
   2 O2 + NADH + 2 Nitric oxide => H+ + NAD+ + 2 Nitrate  (cytosol)
   Genes: Psychrobacter_glaciei_A27_bc71__testmultiplegenomes.RAST.CDS.1295

21. nitric oxide NADPH2 oxygen oxidoreductase (R_rxn03991), EC 1.14.12.17
   2 O2 + NADPH + 2 Nitric oxide => H+ + NADP+ + 2 Nitrate  (cytosol)
   Genes: Psychrobacter_glaciei_A27_bc71__testmultiplegenomes.RAST.CDS.1295

22. R06063 (R_rxn04132)
   H2O + 5-Hydroxyisourate => H+ + CO2 + alltn_R  (cytosol)
   Genes: unknown gene

23. R06064 (R_rxn04133)
   H2O + 5-Hydroxyisourate => H+ + CO2 + Allantoin  (cytosol)
   Genes: unknown gene

24. FACOAL140ISO (R_rxn05247), EC 6.2.1.3
   ATP + CoA + Fatty acid (Iso-C14:0) => Diphosphate + AMP + itdcoa  (cytosol)
   Genes: Psychrobacter_glaciei_A27_bc71__testmultiplegenomes.RAST.CDS.2785 or Psychrobacter_glaciei_A27_bc71__testmultiplegenomes.RAST.CDS.391 or Psychrobacter_glaciei_A27_bc71__testmultiplegenomes.RAST.CDS.1547 or Psychrobacter_glaciei_A27_bc71__testmultiplegenomes.RAST.CDS.2149 or Psychrobacter_glaciei_A27_bc71__testmultiplegenomes.RAST.CDS.2786 or Psychrobacter_glaciei_A27_bc71__testmultiplegenomes.RAST.CDS.2150 or Psychrobacter_glaciei_A27_bc71__testmultiplegenomes.RAST.CDS.1548 or Psychrobacter_glaciei_A27_bc71__testmultiplegenomes.RAST.CDS.443

25. isotetradecanoyl glycerol 3 phosphate O acyltransferase (R_rxn10207), EC 2.3.1.15
   Glycerol 3-phosphate + itdcoa => CoA + 1itdecg3p  (cytosol)
   Genes: Psychrobacter_glaciei_A27_bc71__testmultiplegenomes.RAST.CDS.354

26. FACOAL150anteiso (R_rxn05248), EC 6.2.1.3
   ATP + CoA + Fatty acid (Anteiso-C15:0) => Diphosphate + AMP + aipdcoa  (cytosol)
   Genes: Psychrobacter_glaciei_A27_bc71__testmultiplegenomes.RAST.CDS.2785 or Psychrobacter_glaciei_A27_bc71__testmultiplegenomes.RAST.CDS.391 or Psychrobacter_glaciei_A27_bc71__testmultiplegenomes.RAST.CDS.1547 or Psychrobacter_glaciei_A27_bc71__testmultiplegenomes.RAST.CDS.2149 or Psychrobacter_glaciei_A27_bc71__testmultiplegenomes.RAST.CDS.2786 or Psychrobacter_glaciei_A27_bc71__testmultiplegenomes.RAST.CDS.1548 or Psychrobacter_glaciei_A27_bc71__testmultiplegenomes.RAST.CDS.443 or Psychrobacter_glaciei_A27_bc71__testmultiplegenomes.RAST.CDS.2150

27. anteisopentadecanoyl glycerol 3 phosphate O acyltransferase (R_rxn10209), EC 2.3.1.15
   Glycerol 3-phosphate + aipdcoa => CoA + 1aipdecg3p  (cytosol)
   Genes: Psychrobacter_glaciei_A27_bc71__testmultiplegenomes.RAST.CDS.354

28. FACOAL150ISO (R_rxn05249), EC 6.2.1.3
   ATP + CoA + Fatty acid (Iso-C15:0) => Diphosphate + AMP + ipdcoa  (cytosol)
   Genes: Psychrobacter_glaciei_A27_bc71__testmultiplegenomes.RAST.CDS.1548 or Psychrobacter_glaciei_A27_bc71__testmultiplegenomes.RAST.CDS.443 or Psychrobacter_glaciei_A27_bc71__testmultiplegenomes.RAST.CDS.2150 or Psychrobacter_glaciei_A27_bc71__testmultiplegenomes.RAST.CDS.2786 or Psychrobacter_glaciei_A27_bc71__testmultiplegenomes.RAST.CDS.391 or Psychrobacter_glaciei_A27_bc71__testmultiplegenomes.RAST.CDS.2785 or Psychrobacter_glaciei_A27_bc71__testmultiplegenomes.RAST.CDS.2149 or Psychrobacter_glaciei_A27_bc71__testmultiplegenomes.RAST.CDS.1547

29. isopentadecanoyl glycerol 3 phosphate O acyltransferase (R_rxn10208), EC 2.3.1.15
   Glycerol 3-phosphate + ipdcoa => CoA + 1ipdecg3p  (cytosol)
   Genes: Psychrobacter_glaciei_A27_bc71__testmultiplegenomes.RAST.CDS.354

30. FACOAL160ISO (R_rxn05250), EC 6.2.1.3
   ATP + CoA + Fatty acid (iso-C16:0) => Diphosphate + AMP + ihdcoa  (cytosol)
   Genes: Psychrobacter_glaciei_A27_bc71__testmultiplegenomes.RAST.CDS.2149 or Psychrobacter_glaciei_A27_bc71__testmultiplegenomes.RAST.CDS.1547 or Psychrobacter_glaciei_A27_bc71__testmultiplegenomes.RAST.CDS.391 or Psychrobacter_glaciei_A27_bc71__testmultiplegenomes.RAST.CDS.2785 or Psychrobacter_glaciei_A27_bc71__testmultiplegenomes.RAST.CDS.2150 or Psychrobacter_glaciei_A27_bc71__testmultiplegenomes.RAST.CDS.1548 or Psychrobacter_glaciei_A27_bc71__testmultiplegenomes.RAST.CDS.443 or Psychrobacter_glaciei_A27_bc71__testmultiplegenomes.RAST.CDS.2786

31. isohexadecanoyl glycerol 3 phosphate O acyltransferase (R_rxn10210), EC 2.3.1.15
   Glycerol 3-phosphate + ihdcoa => CoA + 1ihdecg3p  (cytosol)
   Genes: Psychrobacter_glaciei_A27_bc71__testmultiplegenomes.RAST.CDS.354

32. FACOAL170anteiso (R_rxn05251), EC 6.2.1.3
   ATP + CoA + Fatty acid (Anteiso-C17:0) => Diphosphate + AMP + aihpdcoa  (cytosol)
   Genes: Psychrobacter_glaciei_A27_bc71__testmultiplegenomes.RAST.CDS.2785 or Psychrobacter_glaciei_A27_bc71__testmultiplegenomes.RAST.CDS.391 or Psychrobacter_glaciei_A27_bc71__testmultiplegenomes.RAST.CDS.1547 or Psychrobacter_glaciei_A27_bc71__testmultiplegenomes.RAST.CDS.2149 or Psychrobacter_glaciei_A27_bc71__testmultiplegenomes.RAST.CDS.2786 or Psychrobacter_glaciei_A27_bc71__testmultiplegenomes.RAST.CDS.2150 or Psychrobacter_glaciei_A27_bc71__testmultiplegenomes.RAST.CDS.1548 or Psychrobacter_glaciei_A27_bc71__testmultiplegenomes.RAST.CDS.443

33. anteisoheptadecanoyl glycerol 3 phosphate O acyltransferase (R_rxn10206), EC 2.3.1.15
   Glycerol 3-phosphate + aihpdcoa => CoA + 1aihpdecg3p  (cytosol)
   Genes: Psychrobacter_glaciei_A27_bc71__testmultiplegenomes.RAST.CDS.354

34. FACOAL170ISO (R_rxn05252), EC 6.2.1.3
   ATP + CoA + Fatty acid (Iso-C17:0) => Diphosphate + AMP + ihpdcoa  (cytosol)
   Genes: Psychrobacter_glaciei_A27_bc71__testmultiplegenomes.RAST.CDS.391 or Psychrobacter_glaciei_A27_bc71__testmultiplegenomes.RAST.CDS.2785 or Psychrobacter_glaciei_A27_bc71__testmultiplegenomes.RAST.CDS.2149 or Psychrobacter_glaciei_A27_bc71__testmultiplegenomes.RAST.CDS.1547 or Psychrobacter_glaciei_A27_bc71__testmultiplegenomes.RAST.CDS.1548 or Psychrobacter_glaciei_A27_bc71__testmultiplegenomes.RAST.CDS.443 or Psychrobacter_glaciei_A27_bc71__testmultiplegenomes.RAST.CDS.2150 or Psychrobacter_glaciei_A27_bc71__testmultiplegenomes.RAST.CDS.2786

35. isoheptadecanoyl glycerol 3 phosphate O acyltransferase (R_rxn10205), EC 2.3.1.15
   Glycerol 3-phosphate + ihpdcoa => CoA + 1ihpdecg3p  (cytosol)
   Genes: Psychrobacter_glaciei_A27_bc71__testmultiplegenomes.RAST.CDS.354

36. 4 methyl 3 hydroxy hexanoyl ACP hydro lyase (R_rxn05361), EC 4.2.1.0
   4-methyl-3-hydroxy-hexanoyl-ACP <=> H2O + 4mthex2eACP  (cytosol)
   Genes: Psychrobacter_glaciei_A27_bc71__testmultiplegenomes.RAST.CDS.2376

37. 4 methyl trans hex 2 enoyl ACP NAD plus oxidoreductase A specific (R_rxn05433), EC 1.3.1.0
   H+ + NADH + 4mthex2eACP => NAD+ + 4mhexACP  (cytosol)
   Genes: Psychrobacter_glaciei_A27_bc71__testmultiplegenomes.RAST.CDS.1876

38. 10 methyl 3 hydroxy dodecanoyl ACP hydro lyase (R_rxn05373), EC 4.2.1.0
   10m3hddcaACP <=> H2O + 10mtddec2eACP  (cytosol)
   Genes: Psychrobacter_glaciei_A27_bc71__testmultiplegenomes.RAST.CDS.2376

39. 10 methyl trans dodec 2 enoyl ACP NAD plus oxidoreductase A specific (R_rxn05436), EC 1.3.1.0
   H+ + NADH + 10mtddec2eACP => NAD+ + 10mddcaACP  (cytosol)
   Genes: Psychrobacter_glaciei_A27_bc71__testmultiplegenomes.RAST.CDS.1876

40. 14 methyl 3 hydroxy hexa decanoyl ACP hydro lyase (R_rxn05381), EC 4.2.1.0
   14m3hpalmACP <=> H2O + 14mtpalm2eACP  (cytosol)
   Genes: Psychrobacter_glaciei_A27_bc71__testmultiplegenomes.RAST.CDS.2376

41. 14 methyl trans hexa dec 2 enoyl ACP NAD plus oxidoreductase A specific (R_rxn05438), EC 1.3.1.0
   H+ + NADH + 14mtpalm2eACP => NAD+ + 14mpalmACP  (cytosol)
   Genes: Psychrobacter_glaciei_A27_bc71__testmultiplegenomes.RAST.CDS.1876

42. 5 methyl 3 hydroxy hexanoyl ACP hydro lyase (R_rxn05386), EC 4.2.1.0
   5m3hhexACP <=> H2O + 5mthex2eACP  (cytosol)
   Genes: Psychrobacter_glaciei_A27_bc71__testmultiplegenomes.RAST.CDS.2376

43. 5 methyl trans hex 2 enoyl ACP NAD plus oxidoreductase A specific (R_rxn05439), EC 1.3.1.0
   H+ + NADH + 5mthex2eACP => NAD+ + 5mhexACP  (cytosol)
   Genes: Psychrobacter_glaciei_A27_bc71__testmultiplegenomes.RAST.CDS.1876

44. 7 methyl 3 hydroxy octanoyl ACP hydro lyase (R_rxn05390), EC 4.2.1.0
   7m3hocACP <=> H2O + 7mtoct2eACP  (cytosol)
   Genes: Psychrobacter_glaciei_A27_bc71__testmultiplegenomes.RAST.CDS.2376

45. 7 methyl trans oct 2 enoyl ACP NAD plus oxidoreductase A specific (R_rxn05440), EC 1.3.1.0
   H+ + NADH + 7mtoct2eACP => NAD+ + 7mocACP  (cytosol)
   Genes: Psychrobacter_glaciei_A27_bc71__testmultiplegenomes.RAST.CDS.1876

46. 11 methyl 3 hydroxy dodecanoyl ACP hydro lyase (R_rxn05398), EC 4.2.1.0
   11m3hddcaACP <=> H2O + 11mtddec2eACP  (cytosol)
   Genes: Psychrobacter_glaciei_A27_bc71__testmultiplegenomes.RAST.CDS.2376

47. 11 methyl trans dodec 2 enoyl ACP NAD plus oxidoreductase A specific (R_rxn05442), EC 1.3.1.0
   H+ + NADH + 11mtddec2eACP => NAD+ + 11mddcaACP  (cytosol)
   Genes: Psychrobacter_glaciei_A27_bc71__testmultiplegenomes.RAST.CDS.1876

48. 15 methyl 3 hydroxy hexa decanoyl ACP hydro lyase (R_rxn05406), EC 4.2.1.0
   15m3hpalmACP <=> H2O + 15mtpalm2eACP  (cytosol)
   Genes: Psychrobacter_glaciei_A27_bc71__testmultiplegenomes.RAST.CDS.2376

49. 15 methyl trans hexa dec 2 enoyl ACP NAD plus oxidoreductase A specific (R_rxn05444), EC 1.3.1.0
   H+ + NADH + 15mtpalm2eACP => NAD+ + 15mpalmACP  (cytosol)
   Genes: Psychrobacter_glaciei_A27_bc71__testmultiplegenomes.RAST.CDS.1876

50. 6 methyl trans oct 2 enoyl ACP NAD plus oxidoreductase A specific (R_rxn05434), EC 1.3.1.0
   H+ + NADH + 6mtoct2eACP => NAD+ + 6mocACP  (cytosol)
   Genes: Psychrobacter_glaciei_A27_bc71__testmultiplegenomes.RAST.CDS.1876

51. 8 methyl trans dec 2 enoyl ACP NAD plus oxidoreductase A specific (R_rxn05435), EC 1.3.1.0
   H+ + NADH + 8mtdec2eACP => NAD+ + 8mdcaACP  (cytosol)
   Genes: Psychrobacter_glaciei_A27_bc71__testmultiplegenomes.RAST.CDS.1876

52. 12 methyl trans tetra dec 2 enoyl ACP NAD plus oxidoreductase A specific (R_rxn05437), EC 1.3.1.0
   H+ + NADH + 12mtmrs2eACP => NAD+ + 12mmyrsACP  (cytosol)
   Genes: Psychrobacter_glaciei_A27_bc71__testmultiplegenomes.RAST.CDS.1876

53. 9 methyl trans dec 2 enoyl ACP NAD plus oxidoreductase A specific (R_rxn05441), EC 1.3.1.0
   H+ + NADH + 9mtdec2eACP => NAD+ + 9mdcaACP  (cytosol)
   Genes: Psychrobacter_glaciei_A27_bc71__testmultiplegenomes.RAST.CDS.1876

54. 13 methyl trans tetra dec 2 enoyl ACP NAD plus oxidoreductase A specific (R_rxn05443), EC 1.3.1.0
   H+ + NADH + 13mtmrs2eACP => NAD+ + 13mmyrsACP  (cytosol)
   Genes: Psychrobacter_glaciei_A27_bc71__testmultiplegenomes.RAST.CDS.1876

55. 4 methyl trans pent 2 enoyl ACP NAD plus oxidoreductase A specific (R_rxn05445), EC 1.3.1.0
   H+ + NADH + 4mtpent2eACP => NAD+ + 4mpentACP  (cytosol)
   Genes: Psychrobacter_glaciei_A27_bc71__testmultiplegenomes.RAST.CDS.1876

56. 6 methyl trans hept 2 enoyl ACP NAD plus oxidoreductase A specific (R_rxn05446), EC 1.3.1.0
   H+ + NADH + 6mthept2eACP => NAD+ + 6mheptACP  (cytosol)
   Genes: Psychrobacter_glaciei_A27_bc71__testmultiplegenomes.RAST.CDS.1876

57. 8 methyl trans non 2 enoyl ACP NAD plus oxidoreductase A specific (R_rxn05447), EC 1.3.1.0
   H+ + NADH + 8mtnon2eACP => NAD+ + 8mnonACP  (cytosol)
   Genes: Psychrobacter_glaciei_A27_bc71__testmultiplegenomes.RAST.CDS.1876

58. 10 methyl trans undec 2 enoyl ACP NAD plus oxidoreductase A specific (R_rxn05448), EC 1.3.1.0
   H+ + NADH + 10mtundec2eACP => NAD+ + 10mundecACP  (cytosol)
   Genes: Psychrobacter_glaciei_A27_bc71__testmultiplegenomes.RAST.CDS.1876

59. 12 methyl trans tridec 2 enoyl ACP NAD plus oxidoreductase A specific (R_rxn05449), EC 1.3.1.0
   H+ + NADH + 12mttritec2eACP => NAD+ + 12mtridecACP  (cytosol)
   Genes: Psychrobacter_glaciei_A27_bc71__testmultiplegenomes.RAST.CDS.1876

60. 14 methyl trans pentadec 2 enoyl ACP NAD plus oxidoreductase A specific (R_rxn05450), EC 1.3.1.0
   H+ + NADH + 14mtpentdec2eACP => NAD+ + 14mpentdecACP  (cytosol)
   Genes: Psychrobacter_glaciei_A27_bc71__testmultiplegenomes.RAST.CDS.1876

61. Acyl carrier protein acetyltransferase (R_rxn05457)
   CoA + Myristoyl-ACP (n-C14:0ACP) <=> Tetradecanoyl-CoA (n-C14:0CoA) + ACP  (cytosol)
   Genes: Psychrobacter_glaciei_A27_bc71__testmultiplegenomes.RAST.CDS.883

62. stearyl ACP acyl carrier protein transferase (R_rxn05459), EC 2.3.1.3
   H+ + CoA + Octadecanoyl-ACP (n-C18:0ACP) <=> ACP + Stearoyl-CoA (n-C18:0CoA)  (cytosol)
   Genes: Psychrobacter_glaciei_A27_bc71__testmultiplegenomes.RAST.CDS.883

63. acyl acyl carrier protein synthetase n C14 1 (R_rxn08015), EC 6.2.1.20
   ATP + ACP + Tetradecenoate (n-C14:1) => 2 H+ + Diphosphate + AMP + Cis-tetradec-7-enoyl-[acyl-carrier protein] (n-C14:1)  (cytosol)
   Genes: Psychrobacter_glaciei_A27_bc71__testmultiplegenomes.RAST.CDS.885

64. glycerol 3 phosphate acyltransferase C14 1 (R_rxn08548), EC 2.3.1.15
   2 H+ + Glycerol 3-phosphate + Cis-tetradec-7-enoyl-[acyl-carrier protein] (n-C14:1) => ACP + 1-tetradec-7-enoyl-sn-glycerol 3-phosphate  (cytosol)
   Genes: Psychrobacter_glaciei_A27_bc71__testmultiplegenomes.RAST.CDS.354 or Psychrobacter_glaciei_A27_bc71__testmultiplegenomes.RAST.CDS.885

65. Lysophospholipase L1 2 acylglycerophosphotidate n C14 1 periplasm (R_rxn08798), EC 3.1.1.5
   H2O + 1-tetradec-7-enoyl-sn-glycerol 3-phosphate => 2 H+ + Glycerol 3-phosphate + Tetradecenoate (n-C14:1)  (cytosol)
   Genes: Psychrobacter_glaciei_A27_bc71__testmultiplegenomes.RAST.CDS.2397 or Psychrobacter_glaciei_A27_bc71__testmultiplegenomes.RAST.CDS.1211

66. glycerol 3 phosphate acyltransferase C12 0 (R_rxn08546), EC 2.3.1.15
   Glycerol 3-phosphate + Dodecanoyl-ACP (n-C12:0ACP) => ACP + 1-dodecanoyl-sn-glycerol 3-phosphate  (cytosol)
   Genes: Psychrobacter_glaciei_A27_bc71__testmultiplegenomes.RAST.CDS.354 or Psychrobacter_glaciei_A27_bc71__testmultiplegenomes.RAST.CDS.885

67. Lysophospholipase L1 2 acylglycerophosphotidate n C12 0 periplasm (R_rxn08796), EC 3.1.1.5
   H2O + 1-dodecanoyl-sn-glycerol 3-phosphate <=> H+ + Glycerol 3-phosphate + Dodecanoate (n-C12:0)  (cytosol)
   Genes: Psychrobacter_glaciei_A27_bc71__testmultiplegenomes.RAST.CDS.2397 or Psychrobacter_glaciei_A27_bc71__testmultiplegenomes.RAST.CDS.1211

68. laurate acyl carrier protein ligase (R_rxn08020), EC 6.2.1.20
   ATP + ACP + Dodecanoate (n-C12:0) => H+ + Diphosphate + AMP + Dodecanoyl-ACP (n-C12:0ACP)  (cytosol)
   Genes: Psychrobacter_glaciei_A27_bc71__testmultiplegenomes.RAST.CDS.885

69. Lysophospholipase L1 2 acylglycerophosphoethanolamine n C12 0 periplasm (R_rxn08803), EC 3.1.1.5
   H2O + 1-Acyl-sn-glycero-3-phosphoethanolamine (n-C12:0) <=> H+ + Sn-Glycero-3-phosphoethanolamine + Dodecanoate (n-C12:0)  (cytosol)
   Genes: Psychrobacter_glaciei_A27_bc71__testmultiplegenomes.RAST.CDS.1211 or Psychrobacter_glaciei_A27_bc71__testmultiplegenomes.RAST.CDS.2397

70. Lysophospholipase L1 2 acylglycerophosphoglycerol n C12 0 periplasm (R_rxn08810), EC 3.1.1.5
   H2O + 1-Acyl-sn-glycero-3-phosphoglycerol (n-C12:0) <=> H+ + Dodecanoate (n-C12:0) + Glycerophosphoglycerol  (cytosol)
   Genes: Psychrobacter_glaciei_A27_bc71__testmultiplegenomes.RAST.CDS.1211 or Psychrobacter_glaciei_A27_bc71__testmultiplegenomes.RAST.CDS.2397

71. Lysophospholipase L2 2 acylglycerophosphotidate n C12 0 (R_rxn08817), EC 3.1.1.5
   H2O + 2-dodecanoyl-sn-glycerol 3-phosphate <=> 2 H+ + Glycerol 3-phosphate + Dodecanoate (n-C12:0)  (cytosol)
   Genes: Psychrobacter_glaciei_A27_bc71__testmultiplegenomes.RAST.CDS.1211 or Psychrobacter_glaciei_A27_bc71__testmultiplegenomes.RAST.CDS.2397

72. Lysophospholipase L2 2 acylglycerophosphoethanolamine n C12 0 (R_rxn08838), EC 3.1.1.5
   H2O + 2-Acyl-sn-glycero-3-phosphoethanolamine (n-C12:0) <=> H+ + Sn-Glycero-3-phosphoethanolamine + Dodecanoate (n-C12:0)  (cytosol)
   Genes: Psychrobacter_glaciei_A27_bc71__testmultiplegenomes.RAST.CDS.2397 or Psychrobacter_glaciei_A27_bc71__testmultiplegenomes.RAST.CDS.1211

73. Lysophospholipase L2 2 acylglycerophosphoglycerol n C12 0 (R_rxn08845), EC 3.1.1.5
   H2O + 2-Acyl-sn-glycero-3-phosphoglycerol (n-C12:0) <=> H+ + Dodecanoate (n-C12:0) + Glycerophosphoglycerol  (cytosol)
   Genes: Psychrobacter_glaciei_A27_bc71__testmultiplegenomes.RAST.CDS.2397 or Psychrobacter_glaciei_A27_bc71__testmultiplegenomes.RAST.CDS.1211

74. Glycerophosphodiester phosphodiesterase (R_rxn08669), EC 3.1.4.46
   H2O + Glycerophosphoglycerol => H+ + Glycerol 3-phosphate + Glycerol  (cytosol)
   Genes: Psychrobacter_glaciei_A27_bc71__testmultiplegenomes.RAST.CDS.1198 or Psychrobacter_glaciei_A27_bc71__testmultiplegenomes.RAST.CDS.1415

75. glycerol 3 phosphate acyltransferase C14 0 (R_rxn08547), EC 2.3.1.15
   Glycerol 3-phosphate + Myristoyl-ACP (n-C14:0ACP) => ACP + 1-tetradecanoyl-sn-glycerol 3-phosphate  (cytosol)
   Genes: Psychrobacter_glaciei_A27_bc71__testmultiplegenomes.RAST.CDS.354

76. 1 tetradecanoyl sn glycerol 3 phosphate O acyltransferase n C14 0 (R_rxn08084), EC 2.3.1.51
   H+ + Myristoyl-ACP (n-C14:0ACP) + 1-tetradecanoyl-sn-glycerol 3-phosphate => ACP + 1,2-ditetradecanoyl-sn-glycerol 3-phosphate  (cytosol)
   Genes: Psychrobacter_glaciei_A27_bc71__testmultiplegenomes.RAST.CDS.687

77. acyl acyl carrier protein synthetase n C16 1 (R_rxn08017), EC 6.2.1.20
   ATP + ACP + Hexadecenoate (n-C16:1) => 2 H+ + Diphosphate + AMP + Cis-hexadec-9-enoyl-[acyl-carrier protein] (n-C16:1)  (cytosol)
   Genes: Psychrobacter_glaciei_A27_bc71__testmultiplegenomes.RAST.CDS.885

78. glycerol 3 phosphate acyltransferase C16 1 (R_rxn08550), EC 2.3.1.15
   2 H+ + Glycerol 3-phosphate + Cis-hexadec-9-enoyl-[acyl-carrier protein] (n-C16:1) => ACP + 1-hexadec-9-enoyl-sn-glycerol 3-phosphate  (cytosol)
   Genes: Psychrobacter_glaciei_A27_bc71__testmultiplegenomes.RAST.CDS.354

79. Lysophospholipase L1 2 acylglycerophosphotidate n C16 1 periplasm (R_rxn08800), EC 3.1.1.5
   H2O + 1-hexadec-9-enoyl-sn-glycerol 3-phosphate <=> 2 H+ + Glycerol 3-phosphate + Hexadecenoate (n-C16:1)  (cytosol)
   Genes: Psychrobacter_glaciei_A27_bc71__testmultiplegenomes.RAST.CDS.2397 or Psychrobacter_glaciei_A27_bc71__testmultiplegenomes.RAST.CDS.1211

80. glycerol 3 phosphate acyltransferase C16 0 (R_rxn08549), EC 2.3.1.15
   2 H+ + Glycerol 3-phosphate + Palmitoyl-ACP (n-C16:0ACP) => ACP + 1-hexadecanoyl-sn-glycerol 3-phosphate  (cytosol)
   Genes: Psychrobacter_glaciei_A27_bc71__testmultiplegenomes.RAST.CDS.354 or Psychrobacter_glaciei_A27_bc71__testmultiplegenomes.RAST.CDS.885

81. Lysophospholipase L1 2 acylglycerophosphotidate n C16 0 periplasm (R_rxn08799), EC 3.1.1.5
   H2O + 1-hexadecanoyl-sn-glycerol 3-phosphate <=> 2 H+ + Glycerol 3-phosphate + Hexadecanoate (n-C16:0)  (cytosol)
   Genes: Psychrobacter_glaciei_A27_bc71__testmultiplegenomes.RAST.CDS.2397 or Psychrobacter_glaciei_A27_bc71__testmultiplegenomes.RAST.CDS.1211

82. glycerol 3 phosphate acyltransferase C18 0 (R_rxn08551), EC 2.3.1.15
   H+ + Glycerol 3-phosphate + Octadecanoyl-ACP (n-C18:0ACP) => ACP + 1-octadecanoyl-sn-glycerol 3-phosphate  (cytosol)
   Genes: Psychrobacter_glaciei_A27_bc71__testmultiplegenomes.RAST.CDS.354

83. Lysophospholipase L1 2 acylglycerophosphotidate n C18 0 periplasm (R_rxn08801), EC 3.1.1.5
   H2O + 1-octadecanoyl-sn-glycerol 3-phosphate <=> H+ + Glycerol 3-phosphate + Octadecanoate (n-C18:0)  (cytosol)
   Genes: Psychrobacter_glaciei_A27_bc71__testmultiplegenomes.RAST.CDS.2397 or Psychrobacter_glaciei_A27_bc71__testmultiplegenomes.RAST.CDS.1211

84. glycerol 3 phosphate acyltransferase C18 1 (R_rxn08552), EC 2.3.1.15
   2 H+ + Glycerol 3-phosphate + Cis-octadec-11-enoyl-[acyl-carrier protein] (n-C18:1) => ACP + 1-octadec-11-enoyl-sn-glycerol 3-phosphate  (cytosol)
   Genes: Psychrobacter_glaciei_A27_bc71__testmultiplegenomes.RAST.CDS.354

85. 1 octadec 7 enoyl sn glycerol 3 phosphate O acyltransferase n C18 1 (R_rxn08089), EC 2.3.1.51
   H+ + 1-octadec-11-enoyl-sn-glycerol 3-phosphate + Cis-octadec-11-enoyl-[acyl-carrier protein] (n-C18:1) => ACP + 1,2-dioctadec-11-enoyl-sn-glycerol 3-phosphate  (cytosol)
   Genes: Psychrobacter_glaciei_A27_bc71__testmultiplegenomes.RAST.CDS.687

86. diacylglycerol kinase n C18 1 (R_rxn08300), EC 2.7.1.107
   ATP + 1,2-Diacyl-sn-glycerol (dioctadec-11-enoyl, n-C18:1) <=> ADP + 1,2-dioctadec-11-enoyl-sn-glycerol 3-phosphate  (cytosol)
   Genes: Psychrobacter_glaciei_A27_bc71__testmultiplegenomes.RAST.CDS.1159

87. CDP diacylglycerol synthetase n C18 1 (R_rxn08312), EC 2.7.7.41
   CTP + 1,2-dioctadec-11-enoyl-sn-glycerol 3-phosphate => H+ + Diphosphate + CDP-1,2-dioctadec-11-enoylglycerol  (cytosol)
   Genes: Psychrobacter_glaciei_A27_bc71__testmultiplegenomes.RAST.CDS.993 or Psychrobacter_glaciei_A27_bc71__testmultiplegenomes.RAST.CDS.2381

88. Phosphatidylglycerol synthase n C18 1 (R_rxn09114), EC 2.7.8.5
   Glycerol 3-phosphate + CDP-1,2-dioctadec-11-enoylglycerol <=> CMP + Phosphatidylglycerophosphate (dioctadec-11-enoyl, n-C18:1)  (cytosol)
   Genes: Psychrobacter_glaciei_A27_bc71__testmultiplegenomes.RAST.CDS.449

89. phosphatidylglycerol phosphate phosphatase periplasm n C18 1 (R_rxn09107), EC 3.1.3.27
   H2O + Phosphatidylglycerophosphate (dioctadec-11-enoyl, n-C18:1) => H+ + Phosphate + Phosphatidylglycerol (dioctadec-11-enoyl, n-C18:1)  (cytosol)
   Genes: Psychrobacter_glaciei_A27_bc71__testmultiplegenomes.RAST.CDS.35

90. Phosphatidylserine syntase n C18 1 (R_rxn09211), EC 2.7.8.8
   L-Serine + CDP-1,2-dioctadec-11-enoylglycerol => 2 H+ + CMP + Phosphatidylserine (dioctadec-11-enoyl, n-C18:1)  (cytosol)
   Genes: Psychrobacter_glaciei_A27_bc71__testmultiplegenomes.RAST.CDS.931

91. Phosphatidylserine decarboxylase n C18 1 (R_rxn09203), EC 4.1.1.65
   2 H+ + Phosphatidylserine (dioctadec-11-enoyl, n-C18:1) => CO2 + Phosphatidylethanolamine (dioctadec-11-enoyl, n-C18:1)  (cytosol)
   Genes: Psychrobacter_glaciei_A27_bc71__testmultiplegenomes.RAST.CDS.2855

92. Lysophospholipase L1 2 acylglycerophosphotidate n C18 1 periplasm (R_rxn08802), EC 3.1.1.5
   H2O + 1-octadec-11-enoyl-sn-glycerol 3-phosphate <=> 2 H+ + Glycerol 3-phosphate + Octadecenoate (n-C18:1)  (cytosol)
   Genes: Psychrobacter_glaciei_A27_bc71__testmultiplegenomes.RAST.CDS.1211 or Psychrobacter_glaciei_A27_bc71__testmultiplegenomes.RAST.CDS.2397

93. glycerol 3 phosphate dehydrogenase menaquinone 8 (R_rxn08557), EC 1.1.99.5
   Glycerol 3-phosphate + Menaquinone 8 => Dihydroxyacetone phosphate + Menaquinol 8  (cytosol)
   Genes: Psychrobacter_glaciei_A27_bc71__testmultiplegenomes.RAST.CDS.176

94. Glycerone phosphate phosphohydrolase (R_rxn00743), EC 3.1.3.1, 3.1.3.2
   H2O + Dihydroxyacetone phosphate => Phosphate + Dihydroxyacetone  (cytosol)
   Genes: Psychrobacter_glaciei_A27_bc71__testmultiplegenomes.RAST.CDS.119 or Psychrobacter_glaciei_A27_bc71__testmultiplegenomes.RAST.CDS.1470

95. fumarate reductase (R_rxn08527), EC 1.3.99.1
   Fumarate + Menaquinol 8 <=> Succinate + Menaquinone 8  (cytosol)
   Genes: Psychrobacter_glaciei_A27_bc71__testmultiplegenomes.RAST.CDS.302 and Psychrobacter_glaciei_A27_bc71__testmultiplegenomes.RAST.CDS.303

96. dihydroorotic acid menaquinone 8 (R_rxn08336), EC 1.3.3.1
   dhor_S + Menaquinone 8 => Orotate + Menaquinol 8  (cytosol)
   Genes: Psychrobacter_glaciei_A27_bc71__testmultiplegenomes.RAST.CDS.1960

97. NADH dehydrogenase menaquinone 8 0 protons (R_rxn08971), EC 1.6.5.3
   H+ + NADH + Menaquinone 8 => NAD+ + Menaquinol 8  (cytosol)
   Genes: Psychrobacter_glaciei_A27_bc71__testmultiplegenomes.RAST.CDS.1752

98. fumarate reductase (R_rxn08528), EC 1.3.99.1
   Fumarate + 2-Demethylmenaquinol 8 <=> Succinate + 2-Demethylmenaquinone 8  (cytosol)
   Genes: Psychrobacter_glaciei_A27_bc71__testmultiplegenomes.RAST.CDS.303 and Psychrobacter_glaciei_A27_bc71__testmultiplegenomes.RAST.CDS.302

99. quinone reductase (R_rxn08976), EC 1.6.5.2, 1.6.5.3
   H+ + NADH + 2-Demethylmenaquinone 8 => NAD+ + 2-Demethylmenaquinol 8  (cytosol)
   Genes: Psychrobacter_glaciei_A27_bc71__testmultiplegenomes.RAST.CDS.1752

100. S adenosylmethione 2 demethylmenaquinone methyltransferase (R_rxn10094)
   S-Adenosyl-L-methionine + 2-Demethylmenaquinone 8 => H+ + S-Adenosyl-L-homocysteine + Menaquinone 8  (cytosol)
   Genes: unknown gene

101. Glycerophosphodiester phosphodiesterase Glycerophosphoserine (R_rxn08668), EC 3.1.4.46
   H2O + Glycerophosphoserine <=> H+ + L-Serine + Glycerol 3-phosphate  (cytosol)
   Genes: Psychrobacter_glaciei_A27_bc71__testmultiplegenomes.RAST.CDS.1198 or Psychrobacter_glaciei_A27_bc71__testmultiplegenomes.RAST.CDS.1415

102. Lysophospholipase L1 2 acylglycerophosphotidate n C14 0 periplasm (R_rxn08797), EC 3.1.1.5
   H2O + 1-tetradecanoyl-sn-glycerol 3-phosphate <=> H+ + Glycerol 3-phosphate + Tetradecanoate (n-C14:0)  (cytosol)
   Genes: Psychrobacter_glaciei_A27_bc71__testmultiplegenomes.RAST.CDS.1211 or Psychrobacter_glaciei_A27_bc71__testmultiplegenomes.RAST.CDS.2397

103. Lysophospholipase L2 2 acylglycerophosphotidate n C14 0 (R_rxn08818), EC 3.1.1.5
   H2O + 2-tetradecanoyl-sn-glycerol 3-phosphate <=> 2 H+ + Glycerol 3-phosphate + Tetradecanoate (n-C14:0)  (cytosol)
   Genes: Psychrobacter_glaciei_A27_bc71__testmultiplegenomes.RAST.CDS.1211 or Psychrobacter_glaciei_A27_bc71__testmultiplegenomes.RAST.CDS.2397

104. Lysophospholipase L2 2 acylglycerophosphotidate n C16 0 (R_rxn08820), EC 3.1.1.5
   H2O + 2-hexadecanoyl-sn-glycerol 3-phosphate <=> 2 H+ + Glycerol 3-phosphate + Hexadecanoate (n-C16:0)  (cytosol)
   Genes: Psychrobacter_glaciei_A27_bc71__testmultiplegenomes.RAST.CDS.2397 or Psychrobacter_glaciei_A27_bc71__testmultiplegenomes.RAST.CDS.1211

105. Lysophospholipase L2 2 acylglycerophosphotidate n C16 1 (R_rxn08821), EC 3.1.1.5
   H2O + 2-hexadec-9-enoyl-sn-glycerol 3-phosphate <=> 2 H+ + Glycerol 3-phosphate + Hexadecenoate (n-C16:1)  (cytosol)
   Genes: Psychrobacter_glaciei_A27_bc71__testmultiplegenomes.RAST.CDS.2397 or Psychrobacter_glaciei_A27_bc71__testmultiplegenomes.RAST.CDS.1211